Pentose phosphate pathway in Desulfocucumis palustris

Class: Carbohydrate degradation. Proteins placed by automatic annotation (unreviewed entries).

Sub-pathway: D-glyceraldehyde 3-phosphate and beta-D-fructose 6-phosphate from D-ribose 5-phosphate and D-xylulose 5-phosphate (non-oxidative stage)
Step 2 of 3: transaldolase (EC 2.2.1.2). Genes: tal (DCCM_4793, A0A2L2XI56)
  D-sedoheptulose 7-phosphate + D-glyceraldehyde 3-phosphate = D-erythrose 4-phosphate + beta-D-fructose 6-phosphate [RHEA:17053]
